# Histidine metabolism - Sphingomonas lutea
KEGG pathway slut00340
Organism: Sphingomonas lutea (Prokaryotes > Bacteria > Alphaproteobacteria > Sphingomonas)
Projected from a reference pathway through KEGG orthologs, so not all of it need apply to this organism.
Only part of this genome's gene assignments is listed here.
Class: Metabolism > Amino acid metabolism

## Histidine degradation, histidine => N-formiminoglutamate => glutamate (module M00045, complete in this genome)
(1) L-Histidine => Urocanate. L-Histidine <=> Urocanate + Ammonia (R01168, EC 4.3.1.3). Catalysed by histidine ammonia-lyase: hutH (H9L13_02135).
(2) Urocanate => 4-Imidazolone-5-propanoate. 4-Imidazolone-5-propanoate <=> Urocanate + H2O (R02914, EC 4.2.1.49). Catalysed by urocanate hydratase: H9L13_02120.
(3) 4-Imidazolone-5-propanoate => N-Formimino-L-glutamate. 4-Imidazolone-5-propanoate + H2O <=> N-Formimino-L-glutamate (R02288, EC 3.5.2.7). Catalysed by imidazolonepropionase: H9L13_02110.
(4) N-Formimino-L-glutamate => N-Formyl-L-glutamate. Reaction R02286.
(5) N-Formyl-L-glutamate => L-Glutamate. Reaction R00525.
- Alternative to steps 4-5: N-Formimino-L-glutamate => L-Glutamate. N-Formimino-L-glutamate + H2O <=> L-Glutamate + Formamide (R02285, EC 3.5.3.8). Catalysed by formiminoglutamase: H9L13_02105.

## Histidine biosynthesis, PRPP => histidine (module M00026, partly present)
(1) 5-Phospho-alpha-D-ribose 1-diphosphate <=> 1-(5-Phospho-D-ribosyl)-ATP. 1-(5-Phospho-D-ribosyl)-ATP + Diphosphate <=> ATP + 5-Phospho-alpha-D-ribose 1-diphosphate (R01071, EC 2.4.2.17). Catalysed by ATP phosphoribosyltransferase: H9L13_06735.
(2) 1-(5-Phospho-D-ribosyl)-ATP => Phosphoribosyl-AMP. 1-(5-Phospho-D-ribosyl)-ATP + H2O <=> Phosphoribosyl-AMP + Diphosphate (R04035, EC 3.6.1.31). Catalysed by phosphoribosyl-AMP cyclohydrolase / phosphoribosyl-ATP pyrophosphohydrolase: H9L13_06765.
(3) Phosphoribosyl-AMP => 5-(5-Phospho-D-ribosylaminoformimino)-1-(5-phosphoribosyl)-imidazole-4-carboxamide. Phosphoribosyl-AMP + H2O <=> 5-(5-Phospho-D-ribosylaminoformimino)-1-(5-phosphoribosyl)-imidazole-4-carboxamide (R04037, EC 3.5.4.19). Catalysed by phosphoribosyl-AMP cyclohydrolase / phosphoribosyl-ATP pyrophosphohydrolase: H9L13_06765.
(4) 5-(5-Phospho-D-ribosylaminoformimino)-1-(5-phosphoribosyl)-imidazole-4-carboxamide <=> N-(5'-Phospho-D-1'-ribulosylformimino)-5-amino-1-(5''-phospho-D-ribosyl)-4-imidazolecarboxamide (R04640, EC 5.3.1.16). Catalysed by phosphoribosylformimino-5-aminoimidazole carboxamide ribotide isomerase: H9L13_06755.
(5) N-(5'-Phospho-D-1'-ribulosylformimino)-5-amino-1-(5''-phospho-D-ribosyl)-4-imidazolecarboxamide => D-erythro-1-(Imidazol-4-yl)glycerol 3-phosphate. N-(5'-Phospho-D-1'-ribulosylformimino)-5-amino-1-(5''-phospho-D-ribosyl)-4-imidazolecarboxamide + L-Glutamine <=> D-erythro-1-(Imidazol-4-yl)glycerol 3-phosphate + 1-(5'-Phosphoribosyl)-5-amino-4-imidazolecarboxamide + L-Glutamate (R04558, EC 4.3.2.10). Catalysed by imidazole glycerol-phosphate synthase subunit HisF: hisF (H9L13_06760); imidazole glycerol-phosphate synthase subunit HisH: hisH (H9L13_06750).
(6) D-erythro-1-(Imidazol-4-yl)glycerol 3-phosphate => 3-(Imidazol-4-yl)-2-oxopropyl phosphate. D-erythro-1-(Imidazol-4-yl)glycerol 3-phosphate <=> 3-(Imidazol-4-yl)-2-oxopropyl phosphate + H2O (R03457, EC 4.2.1.19). Catalysed by imidazoleglycerol-phosphate dehydratase / histidinol-phosphatase: hisB (H9L13_06745).
(7) 3-(Imidazol-4-yl)-2-oxopropyl phosphate <=> L-Histidinol phosphate. Reaction R03243.
(8) L-Histidinol phosphate => L-Histidinol. L-Histidinol phosphate + H2O <=> L-Histidinol + Orthophosphate (R03013, EC 3.1.3.15). Catalysed by imidazoleglycerol-phosphate dehydratase / histidinol-phosphatase: hisB.
(9) L-Histidinol => L-Histidinal. L-Histidinol + NAD+ <=> L-Histidinal + NADH + H+ (R03012, EC 1.1.1.23). Catalysed by histidinol dehydrogenase: hisD (H9L13_06740).
(10) L-Histidinal => L-Histidine. L-Histidinal + H2O + NAD+ <=> L-Histidine + NADH + H+ (R01163, EC 1.1.1.23). Catalysed by histidinol dehydrogenase: hisD.

## Further reactions
- L-Glutamate + L-Cysteine => gamma-L-Glutamyl-L-cysteine. ATP + L-Glutamate + L-Cysteine <=> ADP + Orthophosphate + gamma-L-Glutamyl-L-cysteine (R00894, EC 6.3.2.2). Catalysed by glutamate---cysteine ligase: H9L13_04035.
- L-Histidine => Hercynine. L-Histidine + 3 S-Adenosyl-L-methionine + H+ <=> Hercynine + 3 S-Adenosyl-L-homocysteine (R01169, EC 2.1.1.44). Catalysed by L-histidine Nalpha-methyltransferase: egtD (H9L13_00910).
- N-Methylhistamine => Methylimidazole acetaldehyde. N-Methylhistamine + H2O + Oxygen <=> Methylimidazole acetaldehyde + Ammonia + Hydrogen peroxide (R04674, EC 1.4.3.4). Catalysed by monoamine oxidase: H9L13_05335.

## Modules complete in this genome
- Histidine degradation, histidine => N-formiminoglutamate => glutamate (M00045)
